Tyrosine, Tryptophan, and Phenylalanine Metabolism in Clostridium argentinense 89G
Subsystem of EMBL GEMs Clostridium argentinense 89G, a genome-scale metabolic model of Clostridium argentinense 89G. It holds 14 reactions and 20 genes.
The model file names no subsystems; reactions are grouped by the subsystem or pathway that their identifiers have in BiGG, VMH, KEGG or MetaCyc, so a group may be only a fragment of its pathway.

1. 3-deoxy-D-arabino-heptulosonate 7-phosphate synthetase (DDPA), EC 2.5.1.54
   D-Erythrose 4-phosphate + H2O + Phosphoenolpyruvate → 2-Dehydro-3-deoxy-D-arabino-heptonate 7-phosphate + Phosphate  (cytosol)
   Genes: WP_039632612.1

2. 3-dehydroquinate synthase (DHQS), EC 4.2.3.4
   2-Dehydro-3-deoxy-D-arabino-heptonate 7-phosphate → 3-Dehydroquinate + Phosphate  (cytosol)
   Genes: WP_039632609.1

3. 3-dehydroquinate dehydratase, irreversible (DHQTi), EC 4.2.1.10
   3-Dehydroquinate → 3-Dehydroshikimate + H2O  (cytosol)
   Genes: WP_039632648.1

4. Shikimate dehydrogenase (SHK3Dr), EC 1.1.1.282
   3-Dehydroshikimate + H+ + NADPH ⇌ NADP+ + Shikimate  (cytosol)
   Genes: WP_039631440.1

5. Shikimate kinase (SHKK), EC 2.7.1.71
   ATP + Shikimate → ADP + H+ + Shikimate 5-phosphate  (cytosol)
   Genes: WP_039632646.1

6. 3-phosphoshikimate 1-carboxyvinyltransferase (PSCVT), EC 2.5.1.19
   Phosphoenolpyruvate + Shikimate 5-phosphate ⇌ 5-O-(1-Carboxyvinyl)-3-phosphoshikimate + Phosphate  (cytosol)
   Genes: WP_039632614.1

7. Chorismate synthase (CHORS), EC 4.2.3.5
   5-O-(1-Carboxyvinyl)-3-phosphoshikimate → Chorismate + Phosphate  (cytosol)
   Genes: WP_039630464.1

8. Chorismate mutase (CHORM), EC 5.4.99.5
   Chorismate → Prephenate  (cytosol)
   Genes: WP_039630286.1 or WP_039632612.1

9. Prephenate dehydrogenase (PPND), EC 1.3.1.12
   NAD+ + Prephenate → 3-(4-Hydroxyphenyl)pyruvate + CO2 + NADH  (cytosol)
   Genes: WP_039632614.1

10. Tyrosine transaminase (TYRTA), EC 2.6.1.1, 2.6.1.5, 2.6.1.57
   2-Oxoglutarate + L-Tyrosine ⇌ 3-(4-Hydroxyphenyl)pyruvate + L-Glutamate  (cytosol)
   Genes: WP_039631482.1 or WP_039631999.1 or WP_039632949.1 or WP_039632992.1 or WP_039634686.1

11. Phenylalanine transaminase (PHETA1), EC 2.6.1.9
   2-Oxoglutarate + L-Phenylalanine ⇌ L-Glutamate + Phenylpyruvate  (cytosol)
   Genes: WP_039630298.1 or WP_039631482.1 or WP_039631999.1 or WP_039632949.1 or WP_039632992.1 or WP_039634686.1

12. Indolepyruvate ferredoxin oxidoreductase (phenylpyvurate) (IOR2b)
   CoA + Phenylpyruvate + Ferredoxin (oxidized form 4:2) ⇌ CO2 + H+ + Phenylacetyl-CoA + Ferredoxin (reduced form 4:2)  (cytosol)
   Genes: (WP_039631172.1 and WP_039631174.1) or (WP_039635976.1 and WP_039635978.1 and WP_039635979.1 and WP_039635980.1)

13. Indolepyruvate ferredoxin oxidoreductase (IORb)
   CoA + Indolepyruvate + Ferredoxin (oxidized form 4:2) ⇌ CO2 + H+ + Ferredoxin (reduced form 4:2) + S-2-(indol-3-yl)acetyl-CoA  (cytosol)
   Genes: (WP_039631172.1 and WP_039631174.1) or (WP_039635976.1 and WP_039635978.1 and WP_039635979.1 and WP_039635980.1)

14. Prephenate dehydratase (PPNDH), EC 4.2.1.91
   H+ + Prephenate → CO2 + H2O + Phenylpyruvate  (cytosol)